Pathway: Lysine biosynthesis - Methylocystis echinoides
KEGG pathway meci00300
Organism: Methylocystis echinoides (Prokaryotes > Bacteria > Alphaproteobacteria > Methylocystis)
Genes are placed on KEGG's reference pathway by orthology. The organism may not use every step.
Only part of this genome's gene assignments is listed here.
Class: Metabolism > Amino acid metabolism

## Lysine biosynthesis, succinyl-DAP pathway, aspartate => lysine (module M00016, complete in this genome)
1. L-Aspartate => 4-Phospho-L-aspartate. Reaction R00480.
2. 4-Phospho-L-aspartate => L-Aspartate 4-semialdehyde. Reaction R02291.
3. L-Aspartate 4-semialdehyde => (2S,4S)-4-Hydroxy-2,3,4,5-tetrahydrodipicolinate. L-Aspartate 4-semialdehyde + Pyruvate <=> (2S,4S)-4-Hydroxy-2,3,4,5-tetrahydrodipicolinate + H2O (R10147, EC 4.3.3.7). Catalysed by 4-hydroxy-tetrahydrodipicolinate synthase: dapA (RVU70_01725).
4. (2S,4S)-4-Hydroxy-2,3,4,5-tetrahydrodipicolinate => 2,3,4,5-Tetrahydrodipicolinate. 2,3,4,5-Tetrahydrodipicolinate + NAD+ + H2O <=> (2S,4S)-4-Hydroxy-2,3,4,5-tetrahydrodipicolinate + NADH + H+ (R04198, EC 1.17.1.8). Catalysed by 4-hydroxy-tetrahydrodipicolinate reductase: dapB (RVU70_16740). Alternatively: 2,3,4,5-Tetrahydrodipicolinate + NADP+ + H2O <=> (2S,4S)-4-Hydroxy-2,3,4,5-tetrahydrodipicolinate + NADPH + H+ (R04199, EC 1.17.1.8). Catalysed by 4-hydroxy-tetrahydrodipicolinate reductase: dapB.
5. 2,3,4,5-Tetrahydrodipicolinate => N-Succinyl-2-L-amino-6-oxoheptanedioate. Succinyl-CoA + 2,3,4,5-Tetrahydrodipicolinate + H2O <=> CoA + N-Succinyl-2-L-amino-6-oxoheptanedioate (R04365, EC 2.3.1.117). Catalysed by 2,3,4,5-tetrahydropyridine-2,6-dicarboxylate N-succinyltransferase: dapD (RVU70_01835).
6. N-Succinyl-2-L-amino-6-oxoheptanedioate <=> N-Succinyl-LL-2,6-diaminoheptanedioate. N-Succinyl-LL-2,6-diaminoheptanedioate + 2-Oxoglutarate <=> N-Succinyl-2-L-amino-6-oxoheptanedioate + L-Glutamate (R04475, EC 2.6.1.17). Catalysed by acetylornithine/N-succinyldiaminopimelate aminotransferase: RVU70_06800.
7. N-Succinyl-LL-2,6-diaminoheptanedioate => LL-2,6-Diaminoheptanedioate. N-Succinyl-LL-2,6-diaminoheptanedioate + H2O <=> Succinate + LL-2,6-Diaminoheptanedioate (R02734, EC 3.5.1.18). Catalysed by succinyl-diaminopimelate desuccinylase: dapE (RVU70_01825).
8. LL-2,6-Diaminoheptanedioate <=> meso-2,6-Diaminoheptanedioate (R02735, EC 5.1.1.7). Catalysed by diaminopimelate epimerase: dapF (RVU70_03180).
9. meso-2,6-Diaminoheptanedioate => L-Lysine. meso-2,6-Diaminoheptanedioate <=> L-Lysine + CO2 (R00451, EC 4.1.1.20). Catalysed by diaminopimelate decarboxylase: lysA (RVU70_06665).

## Modules complete in this genome
- Lysine biosynthesis, succinyl-DAP pathway, aspartate => lysine (M00016)
